Inorganic Ion Transport and Metabolism in Bizionia paragorgiae DSM 23842
Subsystem of EMBL GEMs Bizionia paragorgiae DSM 23842, a genome-scale metabolic model of Bizionia paragorgiae DSM 23842. It holds 24 reactions and 14 genes.
The model file names no subsystems; reactions are grouped by the subsystem or pathway that their identifiers have in BiGG, VMH, KEGG or MetaCyc, so a group may be only a fragment of its pathway.

1. Calcium / sodium antiporter (1:1)
   Calcium [cytosol] + Sodium [periplasm] ⇌ Sodium [cytosol] + Calcium [periplasm]
   Genes: WP_092131272.1

2. Chloride transport out via proton antiport (2:1) (periplasm)
   H+ [cytosol] + 2 Chloride [periplasm] → 2 Chloride [cytosol] + H+ [periplasm]
   Genes: WP_092134699.1

3. Cobalt (Co+2) ABC transporter (periplasm)
   ATP [cytosol] + Co2+ [cytosol] + H2O [cytosol] → ADP [cytosol] + H+ [cytosol] + Phosphate [cytosol] + Co2+ [periplasm]
   Genes: WP_027126744.1

4. Cobalt (Co+2) transport out via proton antiport (periplasm)
   Co2+ [cytosol] + H+ [periplasm] → H+ [cytosol] + Co2+ [periplasm]
   Genes: WP_092132438.1

5. Iron (II) transport via ABC system (periplasm)
   ATP [cytosol] + H2O [cytosol] + Fe2+ [periplasm] → ADP [cytosol] + Fe2+ [cytosol] + H+ [cytosol] + Phosphate [cytosol]
   Genes: WP_092132267.1

6. Iron (III) transport via ABC system (periplasm to cytoplasm), EC 3.6.3.30
   ATP [cytosol] + H2O [cytosol] + Fe3+ [periplasm] → ADP [cytosol] + Fe3+ [cytosol] + H+ [cytosol] + Phosphate [cytosol]
   Genes: WP_092135790.1 and WP_092135793.1 and WP_092135796.1

7. Potassium transport in via proton symport (periplasm)
   H+ [periplasm] + Potassium [periplasm] → H+ [cytosol] + Potassium [cytosol]
   Genes: WP_092133729.1

8. Magnesium (Mg+2) ABC transporter (ubtake, periplasm), EC 3.6.3.2
   ATP [cytosol] + H2O [cytosol] + Magnesium [periplasm] → ADP [cytosol] + H+ [cytosol] + Magnesium [cytosol] + Phosphate [cytosol]
   Genes: WP_092133473.1 or WP_092133599.1

9. Manganese (Mn+2) transport out via proton antiport (periplasm)
   Mn2+ [cytosol] + H+ [periplasm] → H+ [cytosol] + Mn2+ [periplasm]
   Genes: WP_092132438.1

10. Sodium transport out via proton antiport (cytoplasm to periplasm)
   Sodium [cytosol] + H+ [periplasm] → H+ [cytosol] + Sodium [periplasm]
   Genes: WP_092131906.1

11. Ammonia reversible transport (periplasm)
   Ammonium [periplasm] ⇌ Ammonium [cytosol]
   Genes: none (spontaneous)

12. Nickle (Ni+2) ABC transporter (periplasm), EC 3.6.3.24
   ATP [cytosol] + H2O [cytosol] + Nickel [cytosol] → ADP [cytosol] + H+ [cytosol] + Phosphate [cytosol] + Nickel [periplasm]
   Genes: WP_027126744.1

13. Nickle (Ni+2) transport out via proton antiport (periplasm)
   Nickel [cytosol] + H+ [periplasm] → H+ [cytosol] + Nickel [periplasm]
   Genes: WP_092132438.1

14. Nitrate transport in via nitrite antiport (periplasm)
   Nitrite [cytosol] + Nitrate [periplasm] → Nitrate [cytosol] + Nitrite [periplasm]

15. NO transport (diffusion)
   Nitric oxide [periplasm] ⇌ Nitric oxide [cytosol]
   Genes: none (spontaneous)

16. Sulfate transport in via proton symport (periplasm to cytoplasm)
   H+ [periplasm] + Sulfate [periplasm] → H+ [cytosol] + Sulfate [cytosol]

17. Cadmium (Cd+2) ABC transporter (periplasm), EC 3.6.3.46
   ATP [cytosol] + Cadmium [cytosol] + H2O [cytosol] → ADP [cytosol] + H+ [cytosol] + Phosphate [cytosol] + Cadmium [periplasm]
   Genes: WP_027126744.1

18. Cadmium (+2) transport in via permease (no H+)
   Cadmium [periplasm] → Cadmium [cytosol]

19. Cadmium (Cd+2) transport out via proton antiport (periplasm)
   Cadmium [cytosol] + H+ [periplasm] → H+ [cytosol] + Cadmium [periplasm]
   Genes: WP_092132438.1

20. Copper (Cu+2) ABC transporter (periplasm), EC 3.6.3.4
   ATP [cytosol] + Cu2+ [cytosol] + H2O [cytosol] → ADP [cytosol] + H+ [cytosol] + Phosphate [cytosol] + Cu2+ [periplasm]
   Genes: WP_027126744.1 or WP_092133554.1

21. Copper transport in via permease (no H+)
   Cu2+ [periplasm] → Cu2+ [cytosol]

22. Zinc (Zn+2) ABC transporter, efflux (periplasm), EC 3.6.3.5
   ATP [cytosol] + H2O [cytosol] + Zinc [cytosol] → ADP [cytosol] + H+ [cytosol] + Phosphate [cytosol] + Zinc [periplasm]
   Genes: WP_026451359.1 or WP_027126744.1

23. Zinc transport in via permease (no H+)
   Zinc [periplasm] → Zinc [cytosol]

24. Zinc (Zn+2) transport out via proton antiport (periplasm)
   Zinc [cytosol] + H+ [periplasm] → H+ [cytosol] + Zinc [periplasm]
   Genes: WP_092132438.1

Genes: WP_092131272.1, WP_027126744.1, WP_092132438.1, WP_092134699.1, WP_092133554.1, WP_092132267.1, WP_092135790.1, WP_092135793.1, WP_092135796.1, WP_092133729.1, WP_092133473.1, WP_092133599.1, WP_092131906.1, WP_026451359.1